Pathway: Galactose metabolism - Sulfuricella denitrificans
KEGG pathway sdr00052
Organism: Sulfuricella denitrificans (Prokaryotes > Bacteria > Betaproteobacteria > Sulfuricella)
Projected from a reference pathway through KEGG orthologs, so not all of it need apply to this organism.
Class: Metabolism > Carbohydrate metabolism

## Reactions
- UDP-alpha-D-galactose <=> UDP-glucose. UDP-glucose <=> UDP-alpha-D-galactose (R00291, EC 5.1.3.2). Catalysed by UDP-glucose 4-epimerase: SCD_n01333, SCD_n02392.
- D-Tagatose 6-phosphate <=> D-Tagatose 1,6-bisphosphate. D-Tagatose 6-phosphate + ATP <=> D-Tagatose 1,6-bisphosphate + ADP (R03236, EC 2.7.1.11). Catalysed by ATP-dependent phosphofructokinase / diphosphate-dependent phosphofructokinase: SCD_n02853, SCD_n01888.
- alpha-D-Glucose <=> alpha-D-Glucose 6-phosphate. ATP + alpha-D-Glucose <=> ADP + alpha-D-Glucose 6-phosphate (R01786, EC 2.7.1.2). Catalysed by glucokinase: SCD_n01288.
- D-Glucose 1-phosphate <=> UDP-glucose. UTP + D-Glucose 1-phosphate <=> Diphosphate + UDP-glucose (R00289, EC 2.7.7.9). Catalysed by UTP--glucose-1-phosphate uridylyltransferase: SCD_n01665.
- D-Glucose 1-phosphate <=> alpha-D-Glucose 6-phosphate (R00959, EC 5.4.2.2). Catalysed by phosphoglucomutase: pgm (SCD_n00206); phosphomannomutase / phosphoglucomutase: manB2 (SCD_n01965).
